Subunit: FRYL
Organism: Homo sapiens

Predicted complexes listed under this subunit:
1. FRYL, FRY, PANK2 [hu.MAP3]
2. FRYL, FRY [hu.MAP2, hu.MAP3]
3. FRYL, FRY, MAP3K21, SLX1A, PANK2, PANK3 [hu.MAP3]